A KEGG organism pathway
Organism: Arcanobacterium phocisimile (Prokaryotes > Bacteria > Actinomycetota > Arcanobacterium)
Derived from the reference map by orthology, which does not show that the pathway is active here.

[Reaction sequence 1]
1) Pantothenate => D-4'-Phosphopantothenate. ATP + Pantothenate <=> ADP + D-4'-Phosphopantothenate (R03018, EC 2.7.1.33). Catalysed by type I pantothenate kinase: JTE88_06855.
2) D-4'-Phosphopantothenate => (R)-4'-Phosphopantothenoyl-L-cysteine. CTP + D-4'-Phosphopantothenate + L-Cysteine <=> CMP + Diphosphate + (R)-4'-Phosphopantothenoyl-L-cysteine (R04231, EC 6.3.2.5). Catalysed by phosphopantothenoylcysteine decarboxylase / phosphopantothenate---cysteine ligase: coaBC (JTE88_04300).
3) (R)-4'-Phosphopantothenoyl-L-cysteine => Pantetheine 4'-phosphate. (R)-4'-Phosphopantothenoyl-L-cysteine <=> Pantetheine 4'-phosphate + CO2 (R03269, EC 4.1.1.36). Catalysed by phosphopantothenoylcysteine decarboxylase / phosphopantothenate---cysteine ligase: coaBC.
4) Pantetheine 4'-phosphate <=> Dephospho-CoA. ATP + Pantetheine 4'-phosphate <=> Diphosphate + Dephospho-CoA (R03035, EC 2.7.7.3). Catalysed by pantetheine-phosphate adenylyltransferase: coaD (JTE88_05500).
5) Dephospho-CoA => CoA. ATP + Dephospho-CoA <=> ADP + CoA (R00130, EC 2.7.1.24). Catalysed by dephospho-CoA kinase: JTE88_04535.

[Reaction sequence 2 (genes listed for only part of it)]
1) L-Valine <=> 3-Methyl-2-oxobutanoic acid. L-Valine + 2-Oxoglutarate <=> 3-Methyl-2-oxobutanoic acid + L-Glutamate (R01214, EC 2.6.1.42). Catalysed by branched-chain amino acid aminotransferase: JTE88_02230.
2) 3-Methyl-2-oxobutanoic acid => 2-Dehydropantoate. 5,10-Methylenetetrahydrofolate + 3-Methyl-2-oxobutanoic acid + H2O <=> Tetrahydrofolate + 2-Dehydropantoate (R01226, EC 2.1.2.11). Catalysed by 3-methyl-2-oxobutanoate hydroxymethyltransferase: panB (JTE88_03725).
3) 2-Dehydropantoate <=> (R)-Pantoate. Reaction R02472. No gene is listed for this step.
4) New starting compound: L-Aspartate => beta-Alanine. L-Aspartate <=> beta-Alanine + CO2 (R00489, EC 4.1.1.11). Catalysed by aspartate 1-decarboxylase: JTE88_01295.
5) (R)-Pantoate + beta-Alanine => Pantothenate. ATP + (R)-Pantoate + beta-Alanine <=> AMP + Diphosphate + Pantothenate (R02473, EC 6.3.2.1). Catalysed by pantoate--beta-alanine ligase: JTE88_01290.

[Further reactions]
* Pantetheine => Pantetheine 4'-phosphate. ATP + Pantetheine <=> ADP + Pantetheine 4'-phosphate (R02971, EC 2.7.1.33). Catalysed by type I pantothenate kinase: JTE88_06855.
* N-((R)-Pantothenoyl)-L-cysteine => (R)-4'-Phosphopantothenoyl-L-cysteine. ATP + N-((R)-Pantothenoyl)-L-cysteine <=> ADP + (R)-4'-Phosphopantothenoyl-L-cysteine (R04391, EC 2.7.1.33). Catalysed by type I pantothenate kinase: JTE88_06855.

The pathway described above: Pantothenate and CoA biosynthesis - Arcanobacterium phocisimile
KEGG pathway apho00770
Class: Metabolism > Metabolism of cofactors and vitamins

[Modules complete in this genome]
* Coenzyme A biosynthesis, pantothenate => CoA (M00120)
